9541 (GEMsforTrophicLevels), a genome-scale metabolic model of Macaca fascicularis: subsystems with one or two reactions

Fatty acid desaturation (odd-chain)
- H+ + heptadecanoyl-CoA + NADPH + O2 => (10Z)-heptadecenoyl-CoA + 2 H2O + NADP+ in the cytosol. Stearoyl Coenzyme A 9-Desaturase (EC 1.14.19.1), encoded by SCD5 or SCD or ENSMFAG00000053691.
- H+ + heptadecanoyl-CoA + NADPH + O2 => 9-heptadecenoyl-CoA + 2 H2O + NADP+ in the cytosol. Stearoyl Coenzyme A 9-Desaturase (EC 1.14.19.1), encoded by SCD5 or SCD or ENSMFAG00000053691.

Beta oxidation of odd-chain fatty acids (peroxisomal)
- 10 CoA + 10 H2O + 10 NAD+ + 10 O2 + tricosanoyl-CoA => 10 acetyl-CoA + 10 H+ + 10 H2O2 + 10 NADH + propanoyl-CoA in the peroxisome. HMR 3056, no gene assigned. PMID 16756494.

Alkaloids biosynthesis
- ecgonine <=> Pseudoecgonine in the endoplasmic reticulum. Ecgonine Isomerase, Endoplasmatic Reticulum (EC 5.1.-.-), no gene assigned. PMID 8572717.
- ATP + CoA + H+ + Pseudoecgonine => AMP + PPi + Pseudoecgonyl Coenzyme A in the endoplasmic reticulum. Pseudoecgonine Coenzyme A Transferase, Endoplasmatic Reticulum, no gene assigned. PMID 8572717.

Vitamin C metabolism
- 2 H2O + NAD+ + D-glucurono-6,3-lactone => 3 H+ + NADH + D-glucarate in the mitochondria. D-Glucuronolactone:NAD+ Oxidoreductase, Mitochondrial (EC 1.5.1.12), encoded by ALDH1B1 or ALDH4A1. PMID 3779687.
- monodehydroascorbate => dehydroascorbic acid + H+ in the cytosol. RE2898C (EC 1.1.1.188), no gene assigned. PMID 11160563.

Heme degradation
- 5 H+ + heme + 3 NADPH + 3 O2 => biliverdin + CO + Fe2+ + 3 H2O + 3 NADP+ in the cytosol. Heme Oxygenase 1 (EC 1.14.99.3), encoded by HMOX2 or HMOX1. PMID 16356137.
- bilirubin + UDP-glucuronate <=> bilirubin-monoglucuronoside + UDP in the cytosol. UDP-Glucuronosyltransferase 1-10 Precursor, Cytosol, no gene assigned. PMID 21749716.

Urea cycle
- 2 ATP + CO2 + H2O + NH4+ => 2 ADP + carbamoyl-phosphate + 3 H+ + Pi in the mitochondria. Carbon-Dioxide:Ammonia Ligase (ADP-Forming, Carbamate-Phosphorylating) (EC 6.3.4.16), encoded by CPS1. PMID 15897806, 175068, 2893372, 3886433, 4347313, 7248316.
- 4-aminobutanal <=> 1-pyrroline + H2O in the cytosol. RE0691 (EC 2.6.1.82), no gene assigned. PMID 10047787, 7040832.

Vitamin B2 metabolism
- FAD + H2O => AMP + 2 H+ + FMN in the extracellular. FAD Diphosphatase (EC 3.6.1.18, 3.6.1.9), encoded by ENPP1.
- 4 Fe2+ + 4 H+ + O2 => 4 Fe3+ + 2 H2O in the cytosol. Ferroxidase (EC 1.16.3.1), encoded by HEPH.

CoA catabolism
- H2O + CoA => Pi + dephospho-CoA in the extracellular. Lysosomal Acid Phosphorylase (CoA), no gene assigned.

Triacylglycerol synthesis
- acylglycerone-phosphate + H+ + NADPH => NADP+ + Lysophosphatidic Acid in the peroxisome. Acyl-DHAP Reductase (EC 1.1.1.101), no gene assigned. PMID 23026158, 15376627.

Hippurate metabolism
- ATP + CoA + benzoate => AMP + PPi + Benzoyl Coenzyme A in the mitochondria. Benzoyl Coenzyme A Formation, no gene assigned. PMID 20849615, 23342949.
- glycine + Benzoyl Coenzyme A => CoA + H+ + hippurate in the mitochondria. Hippurate (Benzoylglycinate) Formation, no gene assigned. PMID 20849615, 23342949.

Streptomycin biosynthesis
- inositol + NAD+ <=> H+ + NADH + 2,4,6/3,5-Pentahydroxycyclohexanone in the cytosol. myo-Inositol:NAD+ 2-oxidoreductase (EC 1.1.1.18), no gene assigned.

Caffeine metabolism
- 2 H2O + O2 + 1,3,7-Trimethyluric acid <=> CO2 + H2O2 + 3,6,8-Trimethylallantoin in the cytosol. R07981 (EC 1.7.3.3), no gene assigned.